S-adenosylmethioninamine biosynthesis in Yarrowia lipolytica CLIB122

Class: Amine and polyamine biosynthesis. Proteins placed by automatic annotation (unreviewed entries).

Other members. Genes: YALI0_E20361g (Q6C579)
